Organism: Olea europaea
Source: MapMan bin assignment (PLAZA 5.0)

Genes assigned to this bin (1):
- Oeu022316.1

MapMan bin: Photosynthesis > photophosphorylation > chlororespiration > NADH dehydrogenase-like (NDH) complex > subcomplex B > component PnsB5/NDH18
Identifier: 1.1.8.1.3.5
Parent bin: Photosynthesis > photophosphorylation > chlororespiration > NADH dehydrogenase-like (NDH) complex > subcomplex B
